One subsystem of KBase model GCF_000013185.1, a genome-scale metabolic model of Baumannia cicadellinicola str. Hc (Homalodisca coagulata): 26 reactions and 21 genes.
The model file names no subsystems; reactions are grouped by the subsystem or pathway that their identifiers have in BiGG, VMH, KEGG or MetaCyc, so a group may be only a fragment of its pathway.

reaction | equation | compartment | EC | gene rule | PMID
ATP:CMP phosphotransferase | ATP + CMP + H+ ⇌ ADP + CDP | cytosol | 2.7.4.14, 2.7.4.25 | BCI_RS01250 | -
2'-Deoxycytidine diphosphate:oxidized-thioredoxin 2'-oxidoreductase | CDP + trdrd → H2O + dCDP + trdox | cytosol | 1.17.4.1 | BCI_RS01905 or BCI_RS01910 | -
ATP:dCDP phosphotransferase | ATP + dCDP ⇌ ADP + dCTP | cytosol | 2.7.4.6 | BCI_RS00035 | -
dCTP aminohydrolase | H2O + H+ + dCTP → NH3 + dUTP | cytosol | 3.5.4.13 | BCI_RS01960 | -
ATP:dUDP phosphotransferase | ATP + dUDP ⇌ ADP + dUTP | cytosol | 2.7.4.6 | BCI_RS00035 | -
dUTP nucleotidohydrolase | H2O + dUTP → PPi + 2 H+ + dUMP | cytosol | 3.6.1.19, 3.6.1.23 | BCI_RS00900 | -
5,10-Methylenetetrahydrofolate:dUMP C-methyltransferase | 5-10-Methylenetetrahydrofolate + dUMP → dTMP + Dihydrofolate | cytosol | 2.1.1.45 | BCI_RS02700 | -
ATP:dTMP phosphotransferase | ATP + H+ + dTMP ⇌ ADP + dTDP | cytosol | 2.7.4.12, 2.7.4.13, 2.7.4.9 | BCI_RS02140 | -
ATP:dTDP phosphotransferase | ATP + dTDP ⇌ ADP + TTP | cytosol | 2.7.4.6 | BCI_RS00035 | -
ATP:dCMP phosphotransferase | ATP + H+ + dCMP ⇌ ADP + dCDP | cytosol | 2.7.4.14, 2.7.4.25 | BCI_RS01250 | -
NADPH:oxidized-thioredoxin oxidoreductase | NADPH + H+ + trdox ⇌ NADP + trdrd | cytosol | 1.6.4.5, 1.8.1.9 | BCI_RS01585 | -
2'-Deoxyuridine 5'-diphosphate:oxidized-thioredoxin 2'-oxidoreductase | UDP + trdrd → H2O + dUDP + trdox | cytosol | 1.17.4.1 | BCI_RS01905 or BCI_RS01910 | -
ATP:CDP phosphotransferase | ATP + CDP ⇌ ADP + CTP | cytosol | 2.7.4.6 | BCI_RS00035 | -
UTP:ammonia ligase(ADP-forming) | ATP + NH3 + UTP ⇌ ADP + Phosphate + CTP + 2 H+ | cytosol | 6.3.4.2 | BCI_RS01095 | -
CTP aminohydrolase | H2O + CTP + H+ → NH3 + UTP | cytosol | 3.5.4.13 | BCI_RS01960 | -
UTP:L-glutamine amido-ligase (ADP-forming) | H2O + ATP + L-Glutamine + UTP → ADP + Phosphate + L-Glutamate + CTP + 2 H+ | cytosol | 6.3.4.2 | BCI_RS01095 | -
ATP:UDP phosphotransferase | ATP + UDP ⇌ ADP + UTP | cytosol | 2.7.4.6 | BCI_RS00035 | -
Orotidine-5'-phosphate:diphosphate phospho-alpha-D-ribosyl-transferase | PRPP + Orotate → PPi + H+ + Orotidylic acid | cytosol | 2.4.2.10 | BCI_RS00895 | -
orotidine-5'-phosphate carboxy-lyase (UMP-forming) | H+ + Orotidylic acid → CO2 + UMP | cytosol | 4.1.1.23 | BCI_RS01470 | -
UDP-glucose glucophosphohydrolase | 2 H+ + Glucose-1-phosphate + UMP → H2O + UDP-glucose | cytosol | 3.6.1.45, 3.6.1.8, 3.6.1.9 | - | -
ATP:UMP phosphotransferase | ATP + H+ + UMP → ADP + UDP | cytosol | 2.7.4.14, 2.7.4.22, 2.7.4.4 | - | -
(S)-Dihydroorotate amidohydrolase | H2O + S-Dihydroorotate ⇌ H+ + N-Carbamoyl-L-aspartate | cytosol | 3.5.2.3 | BCI_RS02185 | -
ITP:cytidine 5'-phosphotransferase | ITP + Cytidine ⇌ CMP + H+ + IDP | cytosol | 2.7.1.48 | BCI_RS01250 | -
uracil hydro-lyase (adding D-ribose 5-phosphate;pseudouridine-5'-phosphate-forming) | Uracil + ribose-5-phosphate → H2O + Pseudouridine 5'-phosphate | cytosol | 3.2.-.-, 4.2.1.70 | (BCI_RS01800 and BCI_RS03115) or (BCI_RS02175 and BCI_RS00955) | -
hydrogen-carbonate:L-glutamine amido-ligase (ADP-forming, carbamate-phosphorylating) | H2O + 2 ATP + L-Glutamine + H2CO3 → 2 ADP + Phosphate + L-Glutamate + 2 H+ + Carbamoylphosphate | cytosol | 6.3.5.5 | BCI_RS02775 and BCI_RS02780 | -
Carbamoyl-phosphate:L-aspartate carbamoyltransferase | L-Aspartate + Carbamoylphosphate → Phosphate + H+ + N-Carbamoyl-L-aspartate | cytosol | 2.1.3.2 | BCI_RS01265 or BCI_RS01270 | -

Genes: BCI_RS01250, BCI_RS00035, BCI_RS01470, BCI_RS00895, BCI_RS02185, BCI_RS01800, BCI_RS03115, BCI_RS02175, BCI_RS00955, BCI_RS01095, BCI_RS01265, BCI_RS01270, BCI_RS01960, BCI_RS02775, BCI_RS02780, BCI_RS01905, BCI_RS01910, BCI_RS00900, BCI_RS02140, BCI_RS01585, BCI_RS02700

Subsystem: Pyrimidine metabolism